Organism: Nakamurella panacisegetis. Proteins placed by automatic annotation (unreviewed entries).

Sub-pathway: sulfite from sulfate
Step 2 of 3: adenylyl-sulfate kinase (EC 2.7.1.25). Genes: cysC (SAMN04515671_0456, A0A1H0ICW3)
  adenosine 5'-phosphosulfate + ATP = 3'-phosphoadenylyl sulfate + ADP + H(+) [RHEA:24152]

Pathway: hydrogen sulfide biosynthesis (sulfur metabolism) in Nakamurella panacisegetis.
